Target: Mall
Organism: Rattus norvegicus (translated from human by orthology)
Evidence: text mining, prediction, high-throughput screens or automatic expansion of pathway diagrams; not curated as such by hand
Identifier: A6HQ26

Text-mined or predicted regulation:
Transcription factors without a cited paper, each regulates transcription of Mall: A0A8I5ZMQ8, Egr1, Esr1, Foxa1, Foxp1, Gata2, Hnf4a, Tfap2c [PAZAR, DoRothEA confidence D]; A6IXY6 [ReMap, DoRothEA confidence D]; Prdm14 [HOCOMOCO, PAZAR, DoRothEA confidence C]